A KEGG organism pathway
Organism: Methanosarcina vacuolata (Prokaryotes > Archaea > Methanobacteriota > Methanosarcina)
Derived from the reference map by orthology, which does not show that the pathway is active here.

[Reaction sequence 1]
(1) Pyruvate => (S)-2-Acetolactate. (S)-2-Acetolactate + CO2 <=> 2 Pyruvate (R00226, EC 2.2.1.6). Catalysed by acetolactate synthase I/II/III large subunit: MSVAZ_1012, MSVAZ_1882; acetolactate synthase I/III small subunit: MSVAZ_1013.
(2) (S)-2-Acetolactate <=> 3-Hydroxy-3-methyl-2-oxobutanoic acid (R05071, EC 1.1.1.86). Catalysed by ketol-acid reductoisomerase: MSVAZ_1014.
(3) 3-Hydroxy-3-methyl-2-oxobutanoic acid <=> (R)-2,3-Dihydroxy-3-methylbutanoate. (R)-2,3-Dihydroxy-3-methylbutanoate + NADP+ <=> 3-Hydroxy-3-methyl-2-oxobutanoic acid + NADPH + H+ (R04440, EC 1.1.1.86). Catalysed by ketol-acid reductoisomerase: MSVAZ_1014.
* Alternative to steps 2-3: (S)-2-Acetolactate => (R)-2,3-Dihydroxy-3-methylbutanoate. (R)-2,3-Dihydroxy-3-methylbutanoate + NADP+ <=> (S)-2-Acetolactate + NADPH + H+ (R04439, EC 1.1.1.86). Catalysed by ketol-acid reductoisomerase: MSVAZ_1014.
(4) (R)-2,3-Dihydroxy-3-methylbutanoate => 3-Methyl-2-oxobutanoic acid. (R)-2,3-Dihydroxy-3-methylbutanoate <=> 3-Methyl-2-oxobutanoic acid + H2O (R04441, EC 4.2.1.9). Catalysed by dihydroxy-acid dehydratase: MSVAZ_2235, MSVAZ_2442.
(5) 3-Methyl-2-oxobutanoic acid => L-Valine. L-Valine + 2-Oxoglutarate <=> 3-Methyl-2-oxobutanoic acid + L-Glutamate (R01214, EC 2.6.1.42). Catalysed by branched-chain amino acid aminotransferase: MSVAZ_1373, MSVAZ_2878.
(6) New starting compound: 2-Oxobutanoate => (S)-2-Aceto-2-hydroxybutanoate. Pyruvate + 2-Oxobutanoate <=> (S)-2-Aceto-2-hydroxybutanoate + CO2 (R08648, EC 2.2.1.6). Catalysed by acetolactate synthase I/II/III large subunit: MSVAZ_1012, MSVAZ_1882; acetolactate synthase I/III small subunit: MSVAZ_1013.
(7) (S)-2-Aceto-2-hydroxybutanoate <=> (R)-3-Hydroxy-3-methyl-2-oxopentanoate (R05069, EC 1.1.1.86). Catalysed by ketol-acid reductoisomerase: MSVAZ_1014.
(8) (R)-3-Hydroxy-3-methyl-2-oxopentanoate <=> (R)-2,3-Dihydroxy-3-methylpentanoate. (R)-2,3-Dihydroxy-3-methylpentanoate + NADP+ <=> (R)-3-Hydroxy-3-methyl-2-oxopentanoate + NADPH + H+ (R05068, EC 1.1.1.86). Catalysed by ketol-acid reductoisomerase: MSVAZ_1014.
(9) (R)-2,3-Dihydroxy-3-methylpentanoate => (S)-3-Methyl-2-oxopentanoic acid. (R)-2,3-Dihydroxy-3-methylpentanoate <=> (S)-3-Methyl-2-oxopentanoic acid + H2O (R05070, EC 4.2.1.9). Catalysed by dihydroxy-acid dehydratase: MSVAZ_2235, MSVAZ_2442.
(10) (S)-3-Methyl-2-oxopentanoic acid => L-Isoleucine. L-Isoleucine + 2-Oxoglutarate <=> (S)-3-Methyl-2-oxopentanoic acid + L-Glutamate (R02199, EC 2.6.1.42). Catalysed by branched-chain amino acid aminotransferase: MSVAZ_1373, MSVAZ_2878.

[Reaction sequence 2 (genes listed for only part of it)]
(1) Pyruvate => (R)-2-Methylmalate. Acetyl-CoA + Pyruvate + H2O <=> (R)-2-Methylmalate + CoA (R07399, EC 2.3.3.21). Catalysed by (R)-citramalate synthase: MSVAZ_1011.
(2) (R)-2-Methylmalate => 2-Methylmaleate. (R)-2-Methylmalate <=> 2-Methylmaleate + H2O (R03896, EC 4.2.1.35). Catalysed by 3-isopropylmalate/(R)-2-methylmalate dehydratase large subunit: MSVAZ_1140; 3-isopropylmalate/(R)-2-methylmalate dehydratase small subunit: MSVAZ_0241.
(3) 2-Methylmaleate => D-erythro-3-Methylmalate. 2-Methylmaleate + H2O <=> D-erythro-3-Methylmalate (R03898, EC 4.2.1.35). Catalysed by 3-isopropylmalate/(R)-2-methylmalate dehydratase large subunit: MSVAZ_1140; 3-isopropylmalate/(R)-2-methylmalate dehydratase small subunit: MSVAZ_0241.
(4) D-erythro-3-Methylmalate => 2-Oxobutanoate. Reaction R00994. No gene is listed for this step.

[Reaction sequence 3 (genes listed for only part of it)]
(1) 3-Methyl-2-oxobutanoic acid + Acetyl-CoA => alpha-Isopropylmalate. alpha-Isopropylmalate + CoA <=> Acetyl-CoA + 3-Methyl-2-oxobutanoic acid + H2O (R01213, EC 2.3.3.13). Catalysed by 2-isopropylmalate synthase: MSVAZ_0070.
(2) alpha-Isopropylmalate <=> (2R,3S)-3-Isopropylmalate. alpha-Isopropylmalate <=> 2-Isopropylmaleate + H2O (R03968, EC 4.2.1.33). Catalysed by 3-isopropylmalate/(R)-2-methylmalate dehydratase large subunit: MSVAZ_1140; 3-isopropylmalate/(R)-2-methylmalate dehydratase small subunit: MSVAZ_0241. Then: (2R,3S)-3-Isopropylmalate <=> 2-Isopropylmaleate + H2O (R04001, EC 4.2.1.33). Catalysed by 3-isopropylmalate/(R)-2-methylmalate dehydratase large subunit: MSVAZ_1140; 3-isopropylmalate/(R)-2-methylmalate dehydratase small subunit: MSVAZ_0241.
(3) (2R,3S)-3-Isopropylmalate => 4-Methyl-2-oxopentanoate. Reaction R04426 then R01652. No gene is listed for this step.

[Further reactions]
* L-Leucine <=> 4-Methyl-2-oxopentanoate. L-Leucine + 2-Oxoglutarate <=> 4-Methyl-2-oxopentanoate + L-Glutamate (R01090, EC 2.6.1.42). Catalysed by branched-chain amino acid aminotransferase: MSVAZ_1373, MSVAZ_2878.

[Compounds on the reference map, across all species]
Pyruvate; Acetyl-CoA; 2-Oxobutanoate; L-Leucine; 3-Methyl-2-oxobutanoic acid; L-Valine; L-Threonine; 4-Methyl-2-oxopentanoate; L-Isoleucine; (S)-3-Methyl-2-oxopentanoic acid; 2-Methylmaleate; alpha-Isopropylmalate; (R)-2-Methylmalate; 2-Isopropylmaleate; 3-Hydroxy-3-methyl-2-oxobutanoic acid; (2S)-2-Isopropyl-3-oxosuccinate; (R)-2,3-Dihydroxy-3-methylbutanoate; (2R,3S)-3-Isopropylmalate; (S)-2-Aceto-2-hydroxybutanoate; (R)-2,3-Dihydroxy-3-methylpentanoate; (S)-2-Acetolactate; D-erythro-3-Methylmalate; (R)-3-Hydroxy-3-methyl-2-oxopentanoate

Name of this pathway: Valine, leucine and isoleucine biosynthesis - Methanosarcina vacuolata
KEGG pathway mvc00290
Class: Metabolism > Amino acid metabolism

[Modules complete in this genome]
* Valine/isoleucine biosynthesis, pyruvate => valine / 2-oxobutanoate => isoleucine (M00019)
* Isoleucine biosynthesis, pyruvate => 2-oxobutanoate (M00535)
* Leucine biosynthesis, 2-oxoisovalerate => 2-oxoisocaproate (M00432)

[Related pathways]
* Glycine, serine and threonine metabolism; Valine, leucine and isoleucine degradation; Pyruvate metabolism
